L-homocysteine biosynthesis in Pseudomonas protegens CHA0

Class: Amino-acid biosynthesis. Proteins placed by automatic annotation (unreviewed entries).

Sub-pathway: L-homocysteine from S-adenosyl-L-homocysteine
Step 1 of 1: adenosylhomocysteinase (EC 3.13.2.1). Genes: ahcY (PFLCHA0_c57530, A0A2C9EV86)
  S-adenosyl-L-homocysteine + H2O = L-homocysteine + adenosine [RHEA:21708]
